A KEGG organism pathway
Organism: Antarcticibacterium arcticum (Prokaryotes > Bacteria > Bacteroidota > Antarcticibacterium)
Derived from the reference map by orthology, which does not show that the pathway is active here.

Genes:
* FK178_00570: anthranilate synthase component I family protein [K01657; EC 4.1.3.27]
* FK178_00565: aminodeoxychorismate/anthranilate synthase component II [K01658; EC 4.1.3.27]
* FK178_09915: response regulator [K07667]
* FK178_03330: HYR domain-containing protein [K20276]
* FK178_01070: HYR domain-containing protein [K20276]
* FK178_00125: T9SS type A sorting domain-containing protein [K20276]
* FK178_00130: T9SS type A sorting domain-containing protein [K20276]
* FK178_14450: gliding motility-associated C-terminal domain-containing protein [K20276]
* FK178_05855: long-chain fatty acid--CoA ligase [K01897; EC 6.2.1.3]
* FK178_04580: Crp/Fnr family transcriptional regulator [K10914]
* ribD (FK178_00960): bifunctional diaminohydroxyphosphoribosylaminopyrimidine deaminase/5-amino-6-(5-phosphoribosylamino)uracil reductase RibD [K11752; EC 3.5.4.26, 1.1.1.193]
* yidC (FK178_07030): membrane protein insertase YidC [K03217]
* FK178_14855: protein translocase subunit SecDF [K12257]
* secE (FK178_07955): preprotein translocase subunit SecE [K03073]
* secG (FK178_10025): preprotein translocase subunit SecG [K03075]
* secY (FK178_14640): preprotein translocase subunit SecY [K03076]
* yajC (FK178_08255): preprotein translocase subunit YajC [K03210]
* secA (FK178_08695): preprotein translocase subunit SecA [K03070; EC 7.4.2.8]
* ftsY (FK178_07715): signal recognition particle-docking protein FtsY [K03110]
* FK178_14755: signal recognition particle protein [K03106; EC 3.6.5.4]

This pathway is Quorum sensing - Antarcticibacterium arcticum.
KEGG pathway anp02024
Class: Cellular Processes > Cellular community - prokaryotes
